Glyoxylate cycle in Beggiatoa leptomitoformis

Class: Carbohydrate metabolism. Proteins placed by automatic annotation (unreviewed entries).

Sub-pathway: (S)-malate from isocitrate
Step 2 of 2: malate synthase (EC 2.3.3.9). Genes: aceB (BLE401_06360, A0A2N9YDD1)
  glyoxylate + acetyl-CoA + H2O = (S)-malate + CoA + H(+) [RHEA:18181]
